# Lysine degradation - Salegentibacter mishustinae
KEGG pathway smis00310
Organism: Salegentibacter mishustinae (Prokaryotes > Bacteria > Bacteroidota > Salegentibacter)
Genes are placed on KEGG's reference pathway by orthology. The organism may not use every step.
Class: Metabolism > Amino acid metabolism

Reactions:
* 5-Oxopentanoate <=> Glutarate. 5-Oxopentanoate + NAD+ + H2O <=> Glutarate + NADH + H+ (R02401, EC 1.2.1.20). Catalysed by succinate-semialdehyde dehydrogenase / glutarate-semialdehyde dehydrogenase: LDL76_10850, LDL76_14355.
* Glutaryl-CoA => Crotonoyl-CoA. Glutaryl-CoA + Electron-transferring flavoprotein <=> Crotonoyl-CoA + Reduced electron-transferring flavoprotein + CO2 (R02488, EC 1.3.8.6). Catalysed by glutaryl-CoA dehydrogenase: LDL76_06825, LDL76_08285.
* Acetoacetyl-CoA => Acetyl-CoA. 2 Acetyl-CoA <=> CoA + Acetoacetyl-CoA (R00238, EC 2.3.1.9). Catalysed by acetyl-CoA C-acetyltransferase: LDL76_14325.
* L-Lysine <=> D-Lysine (R00460, EC 5.1.1.10). Catalysed by amino-acid racemase: LDL76_16995.
* L-2-Aminoadipate 6-semialdehyde <=> L-2-Aminoadipate (R13037). Catalysed by L-aminoadipate-semialdehyde dehydrogenase: LDL76_04735.
* [Dihydrolipoyllysine-residue succinyltransferase] S-glutaryldihydrolipoyllysine => Glutaryl-CoA. Glutaryl-CoA + Enzyme N6-(dihydrolipoyl)lysine <=> CoA + [Dihydrolipoyllysine-residue succinyltransferase] S-glutaryldihydrolipoyllysine (R02571, EC 2.3.1.61). Catalysed by 2-oxoglutarate dehydrogenase E2 component (dihydrolipoamide succinyltransferase): odhB (LDL76_06580), LDL76_10980.
* Enzyme N6-(dihydrolipoyl)lysine => Enzyme N6-(lipoyl)lysine. Enzyme N6-(dihydrolipoyl)lysine + NAD+ <=> Enzyme N6-(lipoyl)lysine + NADH + H+ (R07618, EC 1.8.1.4). Catalysed by dihydrolipoyl dehydrogenase: lpdA (LDL76_04500), lpdA (LDL76_07675), lpdA (LDL76_11535), lpdA (LDL76_11870).
* D-Lysine <=> 6-Amino-2-oxohexanoate. D-Lysine + 2-Oxo acid <=> 6-Amino-2-oxohexanoate + D-Amino acid (R02851, EC 2.6.1.21). Catalysed by D-alanine transaminase: LDL76_11050.
* 4-Trimethylammoniobutanal => 4-Trimethylammoniobutanoate. 4-Trimethylammoniobutanal + NAD+ + H2O <=> 4-Trimethylammoniobutanoate + NADH + H+ (R03283, EC 1.2.1.3). Catalysed by aldehyde dehydrogenase (NAD+): LDL76_00215.

Compounds on the reference map, across all species:
Acetyl-CoA; 2-Oxoglutarate; Glycine; Succinate; L-Lysine; Thiamin diphosphate; Butanoyl-CoA; Acetoacetate; 2-Oxoadipate; Acetoacetyl-CoA; L-Pipecolate; 5-Aminopentanoate; N6-(L-1,3-Dicarboxypropyl)-L-lysine; (S)-2,3,4,5-Tetrahydropyridine-2-carboxylate; Carnitine; Glutarate; Glutaryl-CoA; D-Lysine; Crotonoyl-CoA; L-2-Aminoadipate; 5-Aminopentanamide; (R)-2-Hydroxyglutarate; (3S)-3,6-Diaminohexanoate; (S)-3-Hydroxybutanoyl-CoA; 4-Trimethylammoniobutanal; 4-Trimethylammoniobutanoate; (3S,5S)-3,5-Diaminohexanoate; Procollagen 5-hydroxy-L-lysine; (3S)-3-Hydroxy-N6,N6,N6-trimethyl-L-lysine; Cadaverine; Protein lysine; N6-Acetyl-L-lysine; 5-Acetamidopentanoate; (S)-2-Hydroxyglutarate; 6-Amino-2-oxohexanoate; 5-Oxopentanoate; 5-Phosphooxy-L-lysine; (S)-5-Amino-3-oxohexanoic acid; N6,N6,N6-Trimethyl-L-lysine; D-Lysopine; L-2-Aminoadipate 6-semialdehyde; Delta1-Piperideine-2-carboxylate; 5-(D-Galactosyloxy)-L-lysine-procollagen; (2R,5S)-2,5-Diaminohexanoate; L-3-Aminobutyryl-CoA; Protein N6-methyl-L-lysine; Protein N6,N6-dimethyl-L-lysine; Protein N6,N6,N6-trimethyl-L-lysine; 6-Acetamido-2-oxohexanoate; 2-Amino-5-oxohexanoate; [Dihydrolipoyllysine-residue succinyltransferase] S-glutaryldihydrolipoyllysine; 5-Aminopentanal; Enzyme N6-(lipoyl)lysine; Enzyme N6-(dihydrolipoyl)lysine; L-Hydroxylysine; 4-Carboxy-1-hydroxybutyryl-ThPP

Related pathways:
* Citrate cycle (TCA cycle); Lysine biosynthesis; Biotin metabolism
